Organism: Actinidia chinensis
Source: MapMan bin assignment (PLAZA 5.0)

Genes assigned to this bin (1):
- Actinidia29492

MapMan bin: Redox homeostasis > glutathione-based redox regulation > glutathione S-transferase activities > class TCHQD glutathione S-transferase
Identifier: 10.3.3.6
Parent bin: Redox homeostasis > glutathione-based redox regulation > glutathione S-transferase activities
